Organism: Ophiocordyceps camponoti-rufipedis. Proteins placed by automatic annotation (unreviewed entries).

Other members. Genes: CDD80_3908 (A0A2C5Y5E0)

Pathway: protein lipoylation via exogenous pathway (protein modification) in Ophiocordyceps camponoti-rufipedis.
